A KEGG organism pathway
Organism: Flavobacterium soyae (Prokaryotes > Bacteria > Bacteroidota > Flavobacterium)
The steps and any description are KEGG's general ones. This genome's genes are matched to them by orthology.
Only part of this genome's gene assignments is listed here.

Interactions and regulation (reference wiring, genes placed by orthology):
Key: -> activation, -| inhibition, => induced expression, =| repressed expression, --- binding, -+- dissociation, ..> indirect effect, -/- lost interaction, ... state change.
Cobamide coenzyme --- meaB

Genes:
metH (AABD74_07345): 5-methyltetrahydrofolate--homocysteine methyltransferase [K00548; EC 2.1.1.13]
meaB (AABD74_22030): GTPase [K07588; EC 3.6.5.-]

The pathway described above: Cobalamin transport and metabolism - Flavobacterium soyae
KEGG pathway fsf04980
Class: Organismal Systems > Digestive system
